EMBL GEMs Spirillospora albida NRRL B 3350: Fatty acid activation
Organism: Spirillospora albida NRRL B 3350
6 reactions and 6 genes.
The model file names no subsystems; reactions are grouped by the subsystem or pathway that their identifiers have in BiGG, VMH, KEGG or MetaCyc, so a group may be only a fragment of its pathway.

1. Fatty acid  CoA ligase  hexadecanoate, EC 6.2.1.3
   ATP + Coenzyme A + Hexadecanoate (n-C16:0) => AMP + Palmitoyl-CoA (n-C16:0CoA) + Diphosphate  (cytosol)
   Genes: WP_030145043.1 or WP_030165026.1 or WP_030166723.1 or WP_030167191.1 or WP_030173207.1 or WP_030175319.1

2. Fatty acid  CoA ligase  hexadecenoate
   ATP + Coenzyme A + Hexadecenoate (n-C16:1) => AMP + Hexadecenoyl-CoA (n-C16:1CoA) + Diphosphate  (cytosol)
   Genes: WP_030165026.1 or WP_030166723.1 or WP_030167191.1 or WP_030175319.1

3. Fatty acid  CoA ligase  octadecanoate, EC 6.2.1.3
   ATP + Coenzyme A + Octadecanoate (n-C18:0) => AMP + Diphosphate + Stearoyl-CoA (n-C18:0CoA)  (cytosol)
   Genes: WP_030165026.1

4. Fatty acid  CoA ligase  octadecenoate
   ATP + Coenzyme A + Octadecenoate (n-C18:1) => AMP + Octadecenoyl-CoA (n-C18:1CoA) + Diphosphate  (cytosol)
   Genes: WP_030165026.1 or WP_030166723.1 or WP_030167191.1 or WP_030175319.1

5. Fatty-acid--CoA ligase
   ATP + Coenzyme A + Arachidic acid => AMP + Diphosphate + Arachidyl coenzyme A  (cytosol)
   Genes: WP_030165026.1

6. Fatty-acid--CoA ligase (octanoate), EC 6.2.1.3
   ATP + Coenzyme A + Octanoate (n-C8:0) => AMP + Octanoyl-CoA (n-C8:0CoA) + Diphosphate  (cytosol)
   Genes: WP_030165026.1